# Clostridium tetani KHSU-144316-041

Carbohydrate-active enzymes of this genome, by CAZy family (locus or protein name [GenBank protein]).
Taxonomy ID: 1513
Lineage: cellular organisms; Bacteria; Bacillati; Bacillota; Clostridia; Eubacteriales; Clostridiaceae; Clostridium
Glycoside Hydrolases (GH) in 15 proteins; GlycosylTransferases (GT) in 19 proteins; Carbohydrate Esterases (CE) in 4 proteins; Carbohydrate-Binding Modules (CBM) in 9 proteins

GH3 (1): K144316041_20950 [BDR73387.1]
GH23 (2): K144316041_20120 [BDR73304.1]; K144316041_24080 [BDR73700.1]
GH73 (5): K144316041_p20680 [BDR74229.1]; K144316041_00650 [BDR71357.1]; K144316041_20340 [BDR73326.1]; K144316041_10280 [BDR72320.1]; K144316041_02660 [BDR71558.1]
GH113 (1): K144316041_06410 [BDR71933.1]
GH190 (1): K144316041_22750 [BDR73567.1]
GHnc (2): K144316041_p20490 [BDR74210.1]; K144316041_12040 [BDR72496.1]
GT2 (4): K144316041_06390 [BDR71931.1]; K144316041_21900 [BDR73482.1]; K144316041_09530 [BDR72245.1]; K144316041_11620 [BDR72454.1]
GT4 (5): K144316041_01000 [BDR71392.1]; K144316041_01040 [BDR71396.1]; K144316041_21940 [BDR73486.1]; K144316041_21880 [BDR73480.1]; K144316041_21980 [BDR73490.1]
GT26 (1): K144316041_21840 (TagA) [BDR73476.1]
GT28 (2): K144316041_01240 [BDR71416.1]; K144316041_16250 (MurG) [BDR72917.1]
GT51 (1): K144316041_21740 (PbpA) [BDR73466.1]
GT84+GH189+GH94 (1): K144316041_24610 [BDR73753.1]
GT119 (3): K144316041_15120 (FtsW) [BDR72804.1]; K144316041_25080 [BDR73800.1]; K144316041_19820 (MrdB) [BDR73274.1]
GT121 (1): K144316041_21890 (WzY) [BDR73481.1]
GTnc (1): K144316041_15910 [BDR72883.1]
CE4 (4): K144316041_03560 [BDR71648.1]; K144316041_05600 [BDR71852.1]; K144316041_22280 [BDR73520.1]; K144316041_21830 (PdaA) [BDR73475.1]
CBM48 (1): K144316041_14130 [BDR72705.1]
CBM50 (6): K144316041_19030 (CpdC) [BDR73195.1]; K144316041_04100 [BDR71702.1]; K144316041_23310 [BDR73623.1]; K144316041_19060 [BDR73198.1]; K144316041_22830 [BDR73575.1]; K144316041_01150 [BDR71407.1]
CBM50+CBM50+GH18 (1): K144316041_10060 [BDR72298.1]
CBM54 (1): K144316041_03380 [BDR71630.1]